Folate transport and metabolism - Bizionia sp. M204
KEGG pathway bia04981
Organism: Bizionia sp. M204 (Prokaryotes > Bacteria > Bacteroidota > Bizionia)
The steps and any description are KEGG's general ones. This genome's genes are matched to them by orthology.
Class: Organismal Systems > Digestive system

Genes
  GMA17_11940: 5-formyltetrahydrofolate cyclo-ligase [K01934; EC 6.3.3.2]
  GMA17_00050: dihydrofolate reductase [K00287; EC 1.5.1.3]
  GMA17_02610: serine hydroxymethyltransferase [K00600; EC 2.1.2.1]
  GMA17_00060: thymidylate synthase [K00560; EC 2.1.1.45]
